Peptidyl-diphthamide biosynthesis in Ibidorhyncha struthersii

Class: Protein modification. Proteins placed by automatic annotation (unreviewed entries).

Member: diphthine--ammonia ligase (EC 6.3.1.14). Genes: Dph6 (IBISTR_R03194, A0A7K7U9Y0)
  diphthine-[translation elongation factor 2] + NH4(+) + ATP = diphthamide-[translation elongation factor 2] + AMP + diphosphate + H(+) [RHEA:19753]
Member: 2-(3-amino-3-carboxypropyl)histidine synthase (EC 2.5.1.108). Genes: Dph1 (IBISTR_R12582, A0A7K7TXQ9)
  L-histidyl-[translation elongation factor 2] + S-adenosyl-L-methionine = 2-[(3S)-amino-3-carboxypropyl]-L-histidyl-[translation elongation factor 2] + S-methyl-5'-thioadenosine + H(+) [RHEA:36783]
Member: diphthine methyl ester synthase (EC 2.1.1.314). Genes: Dph5 (IBISTR_R11232, A0A7K7TVZ1)
  2-[(3S)-amino-3-carboxypropyl]-L-histidyl-[translation elongation factor 2] + 4 S-adenosyl-L-methionine = diphthine methyl ester-[translation elongation factor 2] + 4 S-adenosyl-L-homocysteine + 3 H(+) [RHEA:42652]
Other members. Genes: Dph2 (IBISTR_R10044, A0A7K7UJK4)
